Organism: Zoysia japonica ssp. nagirizaki
Source: MapMan bin assignment (PLAZA 5.0)

ALA-ALIS flippase complex (22):
Zjn_sc00068.1.g00450.1.am.mkhc, Zjn_sc00002.1.g16580.1.sm.mkhc, Zjn_sc00008.1.g07010.1.sm.mkhc, Zjn_sc00013.1.g06300.1.sm.mkhc, Zjn_sc00002.1.g02900.1.sm.mk, Zjn_sc00147.1.g00840.1.sm.mkhc, Zjn_sc00002.1.g02930.1.sm.mkhc, Zjn_sc00085.1.g00320.1.am.mkhc, Zjn_sc00002.1.g02350.1.sm.mkhc, Zjn_sc00026.1.g02310.1.sm.mkhc, Zjn_sc00069.1.g03160.1.am.mkhc, Zjn_sc00037.1.g03490.1.am.mkhc, Zjn_sc00115.1.g00030.1.am.mkhc, Zjn_sc00008.1.g03180.1.sm.mkhc, Zjn_sc00122.1.g01310.1.sm.mkhc, Zjn_sc00016.1.g06770.1.am.mkhc, Zjn_sc00100.1.g00730.1.sm.mkhc, Zjn_sc00135.1.g00350.1.sm.mkhc, Zjn_sc00045.1.g03070.1.sm.mkhc, Zjn_sc00033.1.g01890.1.sm.mkhc, Zjn_sc00003.1.g01230.1.am.mkhc, Zjn_sc00123.1.g00070.1.sm.mkhc

Scramblase (1):
Zjn_sc00023.1.g02020.1.am.mkhc

MapMan bin: Lipid metabolism > lipid trafficking > endoplasmic reticulum-plastid lipid transfer > phospholipid transverse translocation
Identifier: 5.8.2.1
Parent bin: Lipid metabolism > lipid trafficking > endoplasmic reticulum-plastid lipid transfer
Child terms with annotated genes: Lipid metabolism > lipid trafficking > endoplasmic reticulum-plastid lipid transfer > phospholipid transverse translocation > ALA-ALIS flippase complex (22); Lipid metabolism > lipid trafficking > endoplasmic reticulum-plastid lipid transfer > phospholipid transverse translocation > phospholipid scramblase (1)
